Protein modification > cysteine disulfide formation > endoplasmic reticulum > protein disulfide isomerase (PDI-A)
Manihot esculenta, MapMan bin assignment (MapMan store resource 540)

Identifier: 18.12.1.5
Parent bin: Protein modification > cysteine disulfide formation > endoplasmic reticulum

Genes assigned to this bin (3):
- LOC110614747 (probable protein disulfide-isomerase A6)
- LOC110623350 (probable protein disulfide-isomerase A6)
- LOC110626654 (protein disulfide-isomerase 5-1)
